One subsystem of EMBL GEMs Nocardiopsis listeri NBRC 13360, a genome-scale metabolic model of Nocardiopsis listeri NBRC 13360: 50 reactions and 23 genes.
The model file names no subsystems; reactions are grouped by the subsystem or pathway that their identifiers have in BiGG, VMH, KEGG or MetaCyc, so a group may be only a fragment of its pathway.

1. Acyl-CoA dehydrogenase (butanoyl-CoA), EC 1.3.99.3
   Butanoyl-CoA + Flavin adenine dinucleotide oxidized ⇌ Crotonoyl-CoA + Flavin adenine dinucleotide reduced  (cytosol)
   Genes: WP_067600688.1 or WP_067602368.1 or WP_067604593.1 or WP_067607891.1 or WP_067608815.1 or WP_067609144.1

2. 3-hydroxyacyl-CoA dehydratase (3-hydroxybutanoyl-CoA), EC 4.2.1.55
   (S)-3-Hydroxybutanoyl-CoA ⇌ Crotonoyl-CoA + H2O  (cytosol)
   Genes: WP_067599815.1 or WP_067601896.1 or WP_067605137.1 or WP_067608993.1 or WP_067609152.1

3. Acyl-CoA dehydrogenase (hexanoyl-CoA), EC 1.3.99.3
   Flavin adenine dinucleotide oxidized + Hexanoyl-CoA (n-C6:0CoA) ⇌ Flavin adenine dinucleotide reduced + Trans-Hex-2-enoyl-CoA  (cytosol)
   Genes: WP_067600688.1 or WP_067602368.1 or WP_067604593.1 or WP_067607891.1 or WP_067608815.1 or WP_067609144.1

4. 3-hydroxyacyl-CoA dehydratase (3-hydroxyhexanoyl-CoA), EC 4.2.1.74
   (S)-3-Hydroxyhexanoyl-CoA ⇌ H2O + Trans-Hex-2-enoyl-CoA  (cytosol)
   Genes: WP_067599728.1 or WP_067599815.1 or WP_067601896.1 or WP_067605137.1 or WP_067608993.1 or WP_067609152.1

5. Acyl-CoA dehydrogenase (octanoyl-CoA), EC 1.3.99.3
   Flavin adenine dinucleotide oxidized + Octanoyl-CoA (n-C8:0CoA) ⇌ Flavin adenine dinucleotide reduced + Trans-Oct-2-enoyl-CoA  (cytosol)
   Genes: WP_067600688.1 or WP_067602368.1 or WP_067607891.1 or WP_067608815.1 or WP_067609144.1

6. 3-hydroxyacyl-CoA dehydratase (3-hydroxyoctanoyl-CoA), EC 4.2.1.74
   (S)-3-Hydroxyoctanoyl-CoA ⇌ H2O + Trans-Oct-2-enoyl-CoA  (cytosol)
   Genes: WP_067599728.1 or WP_067599815.1 or WP_067601896.1 or WP_067605137.1 or WP_067608993.1 or WP_067609152.1

7. Acyl-CoA dehydrogenase (dodecanoyl-CoA), EC 1.3.99.3
   Dodecanoyl-CoA (n-C12:0CoA) + Flavin adenine dinucleotide oxidized → Trans-Dodec-2-enoyl-CoA + Flavin adenine dinucleotide reduced  (cytosol)
   Genes: WP_067600688.1 or WP_067602368.1 or WP_067607891.1 or WP_067608815.1 or WP_067609144.1

8. 3-hydroxyacyl-CoA dehydratase (3-hydroxydodecanoyl-CoA), EC 4.2.1.74
   (S)-3-Hydroxydodecanoyl-CoA ⇌ Trans-Dodec-2-enoyl-CoA + H2O  (cytosol)
   Genes: WP_067599815.1 or WP_067601896.1 or WP_067605137.1 or WP_067608993.1 or WP_067609152.1

9. Acyl-CoA dehydrogenase (tetradecanoyl-CoA), EC 1.3.99.3
   Flavin adenine dinucleotide oxidized + Tetradecanoyl-CoA (n-C14:0CoA) ⇌ Flavin adenine dinucleotide reduced + Trans-Tetradec-2-enoyl-CoA  (cytosol)
   Genes: WP_067600688.1 or WP_067602368.1 or WP_067607891.1 or WP_067608815.1 or WP_067609144.1

10. 3-cis-2-trans-enoyl-CoA isomerase, EC 5.3.3.8
   Tetradecenoyl-CoA (n-C14:1CoA) ⇌ Trans-Tetradec-2-enoyl-CoA  (cytosol)
   Genes: WP_067599815.1 or WP_067601896.1 or WP_067605137.1 or WP_067609152.1

11. 3-hydroxyacyl-CoA dehydratase (3-hydroxytetradecanoyl-CoA), EC 4.2.1.74
   (S)-3-Hydroxytetradecanoyl-CoA ⇌ H2O + Trans-Tetradec-2-enoyl-CoA  (cytosol)
   Genes: WP_067599728.1 or WP_067599815.1 or WP_067601896.1 or WP_067605137.1 or WP_067608993.1 or WP_067609152.1

12. Acyl-CoA dehydrogenase (octadecanoyl-CoA)
   Flavin adenine dinucleotide oxidized + Stearoyl-CoA (n-C18:0CoA) ⇌ Flavin adenine dinucleotide reduced + Trans-Octadec-2-enoyl-CoA  (cytosol)
   Genes: WP_067600688.1 or WP_067602368.1 or WP_067607891.1 or WP_067608815.1 or WP_067609144.1

13. 3-cis-2-trans-enoyl-CoA isomerase, EC 5.3.3.8
   Octadecenoyl-CoA (n-C18:1CoA) ⇌ Trans-Octadec-2-enoyl-CoA  (cytosol)
   Genes: WP_067599815.1 or WP_067601896.1 or WP_067605137.1 or WP_067609152.1

14. 3-hydroxyacyl-CoA dehydratase (3-hydroxyoctadecanoyl-CoA), EC 4.2.1.134
   (S)-3-Hydroxyoctadecanoyl-CoA ⇌ H2O + Trans-Octadec-2-enoyl-CoA  (cytosol)
   Genes: WP_067599815.1 or WP_067601896.1 or WP_067605137.1 or WP_067608993.1 or WP_067609152.1

15. 3-cis-2-trans-enoyl-CoA isomerase, EC 5.3.3.8
   Hexadecenoyl-CoA (n-C16:1CoA) ⇌ Trans-Hexadec-2-enoyl-CoA  (cytosol)
   Genes: WP_067599815.1 or WP_067601896.1 or WP_067605137.1 or WP_067609152.1

16. Acyl-CoA dehydrogenase (hexadecanoyl-CoA), EC 1.3.99.3
   Flavin adenine dinucleotide oxidized + Palmitoyl-CoA (n-C16:0CoA) ⇌ Flavin adenine dinucleotide reduced + Trans-Hexadec-2-enoyl-CoA  (cytosol)
   Genes: WP_067600688.1 or WP_067602368.1 or WP_067607891.1 or WP_067608815.1 or WP_067609144.1

17. 3-hydroxyacyl-CoA dehydratase (3-hydroxyhexadecanoyl-CoA), EC 4.2.1.74
   (S)-3-Hydroxyhexadecanoyl-CoA ⇌ H2O + Trans-Hexadec-2-enoyl-CoA  (cytosol)
   Genes: WP_067599728.1 or WP_067599815.1 or WP_067601896.1 or WP_067605137.1 or WP_067608993.1 or WP_067609152.1

18. Acetyl-CoA C-acetyltransferase, EC 2.3.1.9
   2 Acetyl-CoA ⇌ Acetoacetyl-CoA + Coenzyme A  (cytosol)
   Genes: WP_067599812.1 or WP_067600682.1 or WP_067604730.1 or WP_067605138.1 or WP_067607739.1

19. 3-hydroxyacyl-CoA dehydrogenase (acetoacetyl-CoA), EC 1.1.1.35
   Acetoacetyl-CoA + H+ + Nicotinamide adenine dinucleotide - reduced ⇌ (S)-3-Hydroxybutanoyl-CoA + Nicotinamide adenine dinucleotide  (cytosol)
   Genes: WP_067599815.1 or WP_067605136.1 or WP_067608993.1 or WP_084392602.1

20. 3-hydroxyacyl-CoA dehydrogenase (acetoacetyl-CoA), EC 1.1.1.35
   (S)-3-Hydroxybutanoyl-CoA + Nicotinamide adenine dinucleotide → Acetoacetyl-CoA + H+ + Nicotinamide adenine dinucleotide - reduced  (cytosol)
   Genes: WP_067597889.1 or WP_067599815.1 or WP_067608993.1

21. 3-ketoacyl-CoA thiolase, EC 2.3.1.9
   Acetoacetyl-CoA + Coenzyme A → 2 Acetyl-CoA  (cytosol)
   Genes: WP_067607739.1

22. Acetyl-CoA C-acyltransferase (butanoyl-CoA) (r), EC 2.3.1.9
   Acetyl-CoA + Butanoyl-CoA ⇌ 3-Oxohexanoyl-CoA + Coenzyme A  (cytosol)
   Genes: WP_067599812.1 or WP_067600682.1 or WP_067607739.1

23. 3-hydroxyacyl-CoA dehydrogenase (3-oxohexanoyl-CoA), EC 1.1.1.35
   3-Oxohexanoyl-CoA + H+ + Nicotinamide adenine dinucleotide - reduced ⇌ (S)-3-Hydroxyhexanoyl-CoA + Nicotinamide adenine dinucleotide  (cytosol)
   Genes: WP_067599815.1 or WP_067605136.1 or WP_067608993.1 or WP_084392602.1

24. 3-hydroxyacyl-CoA dehydrogenase (3-oxohexanoyl-CoA), EC 1.1.1.35
   (S)-3-Hydroxyhexanoyl-CoA + Nicotinamide adenine dinucleotide → 3-Oxohexanoyl-CoA + H+ + Nicotinamide adenine dinucleotide - reduced  (cytosol)
   Genes: WP_067597889.1 or WP_067599815.1 or WP_067608993.1

25. Acetyl-CoA C-acyltransferase (hexanoyl-CoA) (r), EC 2.3.1.9
   Acetyl-CoA + Hexanoyl-CoA (n-C6:0CoA) ⇌ 3-Oxooctanoyl-CoA + Coenzyme A  (cytosol)
   Genes: WP_067599812.1 or WP_067600682.1 or WP_067607739.1

26. 3-hydroxyacyl-CoA dehydrogenase (3-oxooctanoyl-CoA), EC 1.1.1.35
   3-Oxooctanoyl-CoA + H+ + Nicotinamide adenine dinucleotide - reduced ⇌ (S)-3-Hydroxyoctanoyl-CoA + Nicotinamide adenine dinucleotide  (cytosol)
   Genes: WP_067599815.1 or WP_067605136.1 or WP_067608993.1 or WP_084392602.1

27. 3-hydroxyacyl-CoA dehydrogenase (3-oxooctanoyl-CoA), EC 1.1.1.35
   (S)-3-Hydroxyoctanoyl-CoA + Nicotinamide adenine dinucleotide → 3-Oxooctanoyl-CoA + H+ + Nicotinamide adenine dinucleotide - reduced  (cytosol)
   Genes: WP_067597889.1 or WP_067599815.1 or WP_067608993.1

28. Acetyl-CoA C-acyltransferase (octanoyl-CoA) (r), EC 2.3.1.9
   Acetyl-CoA + Octanoyl-CoA (n-C8:0CoA) ⇌ 3-Oxodecanoyl-CoA + Coenzyme A  (cytosol)
   Genes: WP_067599812.1 or WP_067600682.1 or WP_067607739.1

29. 3-hydroxyacyl-CoA dehydrogenase (3-oxodecanoyl-CoA), EC 1.1.1.35
   3-Oxodecanoyl-CoA + H+ + Nicotinamide adenine dinucleotide - reduced ⇌ (S)-3-Hydroxydecanoyl-CoA + Nicotinamide adenine dinucleotide  (cytosol)
   Genes: WP_067599815.1 or WP_067605136.1 or WP_067608993.1 or WP_084392602.1

30. 3-hydroxyacyl-CoA dehydratase (3-hydroxydecanoyl-CoA), EC 4.2.1.74
   (S)-3-Hydroxydecanoyl-CoA ⇌ Trans-Dec-2-enoyl-CoA + H2O  (cytosol)
   Genes: WP_067599728.1 or WP_067599815.1 or WP_067601896.1 or WP_067605137.1 or WP_067608993.1 or WP_067609152.1

31. Acyl-CoA dehydrogenase (decanoyl-CoA), EC 1.3.99.3
   Decanoyl-CoA (n-C10:0CoA) + Flavin adenine dinucleotide oxidized ⇌ Trans-Dec-2-enoyl-CoA + Flavin adenine dinucleotide reduced  (cytosol)
   Genes: WP_067600688.1 or WP_067602368.1 or WP_067607891.1 or WP_067608815.1 or WP_067609144.1

32. 3-hydroxyacyl-CoA dehydrogenase (3-oxodecanoyl-CoA), EC 1.1.1.35
   (S)-3-Hydroxydecanoyl-CoA + Nicotinamide adenine dinucleotide → 3-Oxodecanoyl-CoA + H+ + Nicotinamide adenine dinucleotide - reduced  (cytosol)
   Genes: WP_067597889.1 or WP_067599815.1 or WP_067608993.1

33. Acetyl-CoA C-acyltransferase (dodecanoyl-CoA) (r), EC 2.3.1.9
   Acetyl-CoA + Dodecanoyl-CoA (n-C12:0CoA) ⇌ 3-Oxotetradecanoyl-CoA + Coenzyme A  (cytosol)
   Genes: WP_067599812.1 or WP_067600682.1 or WP_067607739.1

34. 3-hydroxyacyl-CoA dehydrogenase (3-oxotetradecanoyl-CoA), EC 1.1.1.35
   3-Oxotetradecanoyl-CoA + H+ + Nicotinamide adenine dinucleotide - reduced ⇌ (S)-3-Hydroxytetradecanoyl-CoA + Nicotinamide adenine dinucleotide  (cytosol)
   Genes: WP_067599815.1 or WP_067605136.1 or WP_067608993.1 or WP_084392602.1

35. 3-hydroxyacyl-CoA dehydrogenase (3-oxotetradecanoyl-CoA), EC 1.1.1.35
   (S)-3-Hydroxytetradecanoyl-CoA + Nicotinamide adenine dinucleotide → 3-Oxotetradecanoyl-CoA + H+ + Nicotinamide adenine dinucleotide - reduced  (cytosol)
   Genes: WP_067597889.1 or WP_067599815.1 or WP_067608993.1

36. Acetyl-CoA C-acyltransferase (tetradecanoyl-CoA) (r), EC 2.3.1.9
   Acetyl-CoA + Tetradecanoyl-CoA (n-C14:0CoA) ⇌ 3-Oxohexadecanoyl-CoA + Coenzyme A  (cytosol)
   Genes: WP_067599812.1 or WP_067600682.1 or WP_067607739.1

37. 3-hydroxyacyl-CoA dehydrogenase (3-oxohexadecanoyl-CoA), EC 1.1.1.35
   3-Oxohexadecanoyl-CoA + H+ + Nicotinamide adenine dinucleotide - reduced ⇌ (S)-3-Hydroxyhexadecanoyl-CoA + Nicotinamide adenine dinucleotide  (cytosol)
   Genes: WP_067599815.1 or WP_067605136.1 or WP_067608993.1 or WP_084392602.1

38. 3-hydroxyacyl-CoA dehydrogenase (3-oxohexadecanoyl-CoA), EC 1.1.1.35
   (S)-3-Hydroxyhexadecanoyl-CoA + Nicotinamide adenine dinucleotide → 3-Oxohexadecanoyl-CoA + H+ + Nicotinamide adenine dinucleotide - reduced  (cytosol)
   Genes: WP_067597889.1 or WP_067599815.1 or WP_067608993.1

39. Acetyl-CoA acyltransferase (hexadecanoyl-CoA), (r)
   3-Oxooctadecanoyl-CoA + Coenzyme A ⇌ Acetyl-CoA + Palmitoyl-CoA (n-C16:0CoA)  (cytosol)
   Genes: WP_067599812.1 or WP_067600682.1 or WP_067607739.1

40. Acetyl-CoA carboxylase, EC 6.4.1.2
   Acetyl-CoA + ATP + Bicarbonate → ADP + H+ + Malonyl-CoA + Phosphate  (cytosol)

41. Malonyl-CoA-ACP transacylase, EC 2.3.1.86
   Acyl carrier protein + Malonyl-CoA ⇌ Coenzyme A + Malonyl-[acyl-carrier protein]  (cytosol)
   Genes: WP_067605473.1

42. Beta-ketoacyl-ACP synthase, EC 2.3.1.86
   Acetyl-ACP + H+ + Malonyl-[acyl-carrier protein] → Acyl carrier protein + Acetoacetyl-ACP + CO2  (cytosol)
   Genes: WP_067605457.1 or WP_084392854.1

43. Acetyl-CoA ACP transacylase, EC 2.3.1.86
   Acyl carrier protein + Acetyl-CoA ⇌ Acetyl-ACP + Coenzyme A  (cytosol)
   Genes: WP_067605457.1 or WP_084392854.1

44. Beta-ketoacyl-ACP synthase (2), EC 2.3.1.180
   Acetyl-CoA + H+ + Malonyl-[acyl-carrier protein] → Acetoacetyl-ACP + CO2 + Coenzyme A  (cytosol)
   Genes: WP_067605457.1 or WP_084392854.1

45. Malonyl-ACP decarboxylase, EC 4.1.1.87
   H+ + Malonyl-[acyl-carrier protein] → Acetyl-ACP + CO2  (cytosol)
   Genes: WP_067605457.1 or WP_084392854.1

46. Acetyl-CoA C-acyltransferase (decanoyl-CoA) (r), EC 2.3.1.9
   3-Oxododecanoyl-CoA + Coenzyme A → Acetyl-CoA + Decanoyl-CoA (n-C10:0CoA)  (cytosol)
   Genes: WP_067599812.1 or WP_067600682.1 or WP_067607739.1

47. 3-hydroxyacyl-CoA dehydrogenase (3-oxododecanoyl-CoA), EC 1.1.1.35
   3-Oxododecanoyl-CoA + H+ + Nicotinamide adenine dinucleotide - reduced ⇌ (S)-3-Hydroxydodecanoyl-CoA + Nicotinamide adenine dinucleotide  (cytosol)
   Genes: WP_067599815.1 or WP_067605136.1 or WP_067608993.1 or WP_084392602.1

48. 3-hydroxyacyl-CoA dehydrogenase (3-oxododecanoyl-CoA), EC 1.1.1.35
   (S)-3-Hydroxydodecanoyl-CoA + Nicotinamide adenine dinucleotide → 3-Oxododecanoyl-CoA + H+ + Nicotinamide adenine dinucleotide - reduced  (cytosol)
   Genes: WP_067597889.1 or WP_067599815.1 or WP_067608993.1

49. 3-hydroxyacyl-CoA dehydrogenase (3-oxooctadecanoyl-CoA), peroxisomal, EC 1.1.1.35
   3-Oxooctadecanoyl-CoA + H+ + Nicotinamide adenine dinucleotide - reduced ⇌ (S)-3-Hydroxyoctadecanoyl-CoA + Nicotinamide adenine dinucleotide  (cytosol)
   Genes: WP_067599815.1 or WP_067605136.1 or WP_067608993.1 or WP_084392602.1

50. 3-hydroxyacyl-CoA dehydrogenase (3-oxooctadecanoyl-CoA), EC 1.1.1.35
   (S)-3-Hydroxyoctadecanoyl-CoA + Nicotinamide adenine dinucleotide → 3-Oxooctadecanoyl-CoA + H+ + Nicotinamide adenine dinucleotide - reduced  (cytosol)
   Genes: WP_067599815.1 or WP_067608993.1

Genes: WP_067599812.1, WP_067600682.1, WP_067604730.1, WP_067605138.1, WP_067607739.1, WP_067600688.1, WP_067602368.1, WP_067604593.1, WP_067607891.1, WP_067608815.1, WP_067609144.1, WP_067605457.1, WP_084392854.1, WP_067599815.1, WP_067601896.1, WP_067605137.1, WP_067609152.1, WP_067608993.1, WP_067599728.1, WP_067605136.1, WP_084392602.1, WP_067597889.1, WP_067605473.1

Subsystem: Membrane Lipid Metabolism